MapMan bin: Protein translocation > chloroplast > outer envelope TOC translocation system > regulatory factor (Toc12)
Species: Ananas comosus
Database: MapMan bin assignment (PLAZA 5.0)
Identifier: 23.1.2.5
Parent bin: Protein translocation > chloroplast > outer envelope TOC translocation system

Genes assigned to this bin (2):
- Aco006476
- Aco008216
